L-histidine biosynthesis in Formosimonas limnophila

Class: Amino-acid biosynthesis. Proteins placed by automatic annotation (unreviewed entries).

Sub-pathway: L-histidine from 5-phospho-alpha-D-ribose 1-diphosphate
Step 1 of 9: ATP phosphoribosyltransferase (EC 2.4.2.17). Genes: hisG (GCM10009007_11120, A0A8J3FZ89)
  1-(5-phospho-beta-D-ribosyl)-ATP + diphosphate = 5-phospho-alpha-D-ribose 1-diphosphate + ATP [RHEA:18473]
Step 2 of 9: phosphoribosyl-ATP diphosphatase (EC 3.6.1.31). Genes: hisE (GCM10009007_10990, A0A8J3FYB8)
  1-(5-phospho-beta-D-ribosyl)-ATP + H2O = 1-(5-phospho-beta-D-ribosyl)-5'-AMP + diphosphate + H(+) [RHEA:22828]
Step 3 of 9: phosphoribosyl-AMP cyclohydrolase (EC 3.5.4.19); phosphoribosyl-ATP diphosphatase (EC 3.6.1.31). Genes: hisI (GCM10009007_11000, A0A8J3CKP4)
  1-(5-phospho-beta-D-ribosyl)-5'-AMP + H2O = 1-(5-phospho-beta-D-ribosyl)-5-[(5-phospho-beta-D-ribosylamino)methylideneamino]imidazole-4-carboxamide [RHEA:20049]
  1-(5-phospho-beta-D-ribosyl)-ATP + H2O = 1-(5-phospho-beta-D-ribosyl)-5'-AMP + diphosphate + H(+) [RHEA:22828]
Step 4 of 9: 1-(5-phosphoribosyl)-5-[(5-phosphoribosylamino)methylideneamino]imidazole-4-carboxamide isomerase (EC 5.3.1.16). Genes: hisA (GCM10009007_11020, A0A8J3CHE0)
  1-(5-phospho-beta-D-ribosyl)-5-[(5-phospho-beta-D-ribosylamino)methylideneamino]imidazole-4-carboxamide = 5-[(5-phospho-1-deoxy-D-ribulos-1-ylimino)methylamino]-1-(5-phospho-beta-D-ribosyl)imidazole-4-carboxamide [RHEA:15469]
Step 5 of 9: imidazole glycerol-phosphate synthase (EC 4.3.2.10). Genes: hisF (GCM10009007_11010, A0A8J3CL34)
  5-[(5-phospho-1-deoxy-D-ribulos-1-ylimino)methylamino]-1-(5-phospho-beta-D-ribosyl)imidazole-4-carboxamide + L-glutamine = D-erythro-1-(imidazol-4-yl)glycerol 3-phosphate + 5-amino-1-(5-phospho-beta-D-ribosyl)imidazole-4-carboxamide + L-glutamate + H(+) [RHEA:24793]
Step 5 of 9: imidazole glycerol-phosphate synthase (EC 4.3.2.10); glutaminase (EC 3.5.1.2). Genes: hisH (GCM10009007_11030, A0A8J3CMR2)
  5-[(5-phospho-1-deoxy-D-ribulos-1-ylimino)methylamino]-1-(5-phospho-beta-D-ribosyl)imidazole-4-carboxamide + L-glutamine = D-erythro-1-(imidazol-4-yl)glycerol 3-phosphate + 5-amino-1-(5-phospho-beta-D-ribosyl)imidazole-4-carboxamide + L-glutamate + H(+) [RHEA:24793]
  L-glutamine + H2O = L-glutamate + NH4(+) [RHEA:15889]
Step 6 of 9: imidazoleglycerol-phosphate dehydratase (EC 4.2.1.19). Genes: hisB (GCM10009007_11050, A0A8J3CH89)
  D-erythro-1-(imidazol-4-yl)glycerol 3-phosphate = 3-(imidazol-4-yl)-2-oxopropyl phosphate + H2O [RHEA:11040]
Step 7 of 9: histidinol-phosphate transaminase (EC 2.6.1.9). Genes: hisC2 (GCM10009007_11070, A0A8J3CMG6)
  L-histidinol phosphate + 2-oxoglutarate = 3-(imidazol-4-yl)-2-oxopropyl phosphate + L-glutamate [RHEA:23744]
Step 9 of 9: histidinol dehydrogenase (EC 1.1.1.23). Genes: hisD (GCM10009007_11100, A0A8J3CMS3)
  L-histidinol + 2 NAD(+) + H2O = L-histidine + 2 NADH + 3 H(+) [RHEA:20641]

Not placed at a step:
Other members. Genes: hisZ (GCM10009007_13890, A0A8J3CHH1)
